A KEGG organism pathway
Organism: Drosophila willistoni (Eukaryotes > Animals > Insects > Diptera)
Derived from the reference map by orthology, which does not show that the pathway is active here.

[Reactions]
Phosphatidylcholine <=> Arachidonate. Phosphatidylcholine + H2O <=> 1-Acyl-sn-glycero-3-phosphocholine + Arachidonate (R01317, EC 3.1.1.4). Catalysed by secretory phospholipase A2: 6640371, sPLA2 (6640372), GIIIspla2 (6641100), GXIVsPLA2 (6642932), 6648395, 6649791; calcium-independent phospholipase A2: iPLA2-VIA (6645213).
Prostaglandin F2alpha => 15-Keto-prostaglandin F2alpha. Prostaglandin F2alpha + NAD+ <=> 15-Keto-prostaglandin F2alpha + NADH + H+ (R02683, EC 1.1.1.141). Catalysed by 15-hydroxyprostaglandin dehydrogenase (NAD): 6638760, 6638801.
Prostaglandin H2 <=> Prostaglandin E2 (R02265, EC 5.3.99.3). Catalysed by microsomal prostaglandin-E synthase 2: Su(P) (6645721); cytosolic prostaglandin-E synthase: p23 (6647055).
Prostaglandin E2 => (5Z,13E)-11alpha-Hydroxy-9,15-dioxoprost-5,13-dienoate. Prostaglandin E2 + NAD+ <=> (5Z,13E)-11alpha-Hydroxy-9,15-dioxoprost-5,13-dienoate + NADH + H+ (R02580, EC 1.1.1.141). Catalysed by 15-hydroxyprostaglandin dehydrogenase (NAD): 6638760, 6638801.
Prostaglandin H2 <=> Prostaglandin D2 (R02266, EC 5.3.99.2). Catalysed by prostaglandin-H2 D-isomerase / glutathione transferase: GstS1 (6646015).
Leukotriene A4 => Leukotriene B4. Leukotriene A4 + H2O <=> Leukotriene B4 (R03057, EC 3.3.2.6). Catalysed by leukotriene-A4 hydrolase: 6641739.
Leukotriene C4 => Leukotriene D4. Leukotriene C4 + H2O <=> Leukotriene D4 + L-Glutamate (R09875, EC 3.4.19.14). Catalysed by gamma-glutamyltranspeptidase / glutathione hydrolase / leukotriene-C4 hydrolase: 6644501, 6649045, 6649070, 6653020.

The pathway described above: Arachidonic acid metabolism - Drosophila willistoni
KEGG pathway dwi00590
Class: Metabolism > Lipid metabolism
